Transport in Pseudoalteromonas prydzensis DSM 14232
Subsystem of EMBL GEMs Pseudoalteromonas prydzensis DSM 14232, a genome-scale metabolic model of Pseudoalteromonas prydzensis DSM 14232. It holds 52 reactions and 41 genes.
The model file names no subsystems; reactions are grouped by the subsystem or pathway that their identifiers have in BiGG, VMH, KEGG or MetaCyc, so a group may be only a fragment of its pathway.

1. 2 Phosphoglycolate transport inout via proton symport (2PGLYCt6)
   H+ [extracellular space] + 2-Phosphoglycolate [extracellular space] <=> 2-Phosphoglycolate [cytosol] + H+ [cytosol]

2. Agmatine/putrescine antiporter (periplasm) (AGMPTRCtpp)
   Putrescine [cytosol] + Agmatine [periplasm] <=> Agmatine [cytosol] + Putrescine [periplasm]

3. L-arabinose transport via proton symport (ARBt2r)
   L-Arabinose [extracellular space] + H+ [extracellular space] <=> L-Arabinose [cytosol] + H+ [cytosol]
   Genes: WP_064666436.1

4. L aspartate reversible transport via proton symport (ASPt2r)
   L-Aspartate [extracellular space] + H+ [extracellular space] <=> L-Aspartate [cytosol] + H+ [cytosol]
   Genes: WP_064666104.1

5. Cadminum transport out via antiport (CD2t4)
   Cadmium [cytosol] + H+ [extracellular space] + Potassium [extracellular space] => H+ [cytosol] + Potassium [cytosol] + Cadmium [extracellular space]
   Genes: WP_064665135.1

6. Oligo-cellulose (6) transport via ABC system (CEL6abc)
   ATP [cytosol] + H2O [cytosol] + Cellulose (n=6 repeating units) [extracellular space] => ADP [cytosol] + H+ [cytosol] + Phosphate [cytosol] + Cellulose (n=6 repeating units) [cytosol]

7. Citrate transport in via Ni complex (CITt12)
   Citrate [extracellular space] + H+ [extracellular space] + Nickel [extracellular space] => Citrate [cytosol] + H+ [cytosol] + Nickel [cytosol]

8. Copper export via ATPase (Cut1), EC 3.6.3.4
   ATP [cytosol] + Cu2+ [cytosol] + H2O [cytosol] => ADP [cytosol] + H+ [cytosol] + Phosphate [cytosol] + Cu2+ [extracellular space]
   Genes: WP_029609993.1

9. Cytidine transport in via proton symport (CYTDt2)
   Cytidine [extracellular space] + H+ [extracellular space] => Cytidine [cytosol] + H+ [cytosol]
   Genes: WP_064664753.1

10. D-alanine transport via proton symport (DALAt2r)
   D-Alanine [extracellular space] + H+ [extracellular space] <=> D-Alanine [cytosol] + H+ [cytosol]
   Genes: WP_064668296.1 or WP_064668366.1

11. Dextrin transport in via proton symport (DEXTRINt2)
   H+ [extracellular space] + Dextrin [extracellular space] => H+ [cytosol] + Dextrin [cytosol]

12. Ethanolamine transport inout via proton symport (ETHAt6)
   Ethanolamine [extracellular space] + H+ [extracellular space] => Ethanolamine [cytosol] + H+ [cytosol]
   Genes: WP_064664689.1

13. Iron (II) transport via ABC system (FE2abc)
   ATP [cytosol] + H2O [cytosol] + Fe2+ [extracellular space] => ADP [cytosol] + Fe2+ [cytosol] + H+ [cytosol] + Phosphate [cytosol]
   Genes: WP_064665076.1 or (WP_064664554.1 and WP_064664555.1 and WP_064664556.1)

14. D-fructose transport via PEP:Pyr PTS (FRUpts)
   Phosphoenolpyruvate [cytosol] + D-Fructose [extracellular space] => D-Fructose 1-phosphate [cytosol] + Pyruvate [cytosol]
   Genes: WP_064667817.1

15. D-fructose transport in via proton symport (periplasm) (FRUt3)
   D-Fructose [periplasm] + H+ [periplasm] => D-Fructose [cytosol] + H+ [cytosol]
   Genes: WP_064667519.1

16. Glucan transport via ATP transporter (GLUCAN2abc)
   ATP [cytosol] + H2O [cytosol] + Beta-1,3/1,4-glucan (Barley, n=6, Glc beta1->3,4 Glc) [extracellular space] => ADP [cytosol] + H+ [cytosol] + Phosphate [cytosol] + Beta-1,3/1,4-glucan (Barley, n=6, Glc beta1->3,4 Glc) [cytosol]

17. Glucan transport via ATP transporter (GLUCANabc)
   ATP [cytosol] + H2O [cytosol] + Beta-1,3/1,4-glucan (Barley, n=4, Glc beta1->3,4 Glc) [extracellular space] => ADP [cytosol] + H+ [cytosol] + Phosphate [cytosol] + Beta-1,3/1,4-glucan (Barley, n=4, Glc beta1->3,4 Glc) [cytosol]

18. L glutamate transport via proton symport  reversible (GLUt2r)
   L-Glutamate [extracellular space] + H+ [extracellular space] <=> L-Glutamate [cytosol] + H+ [cytosol]
   Genes: WP_064666104.1

19. Na+/glutamate symport (GLUt4)
   L-Glutamate [extracellular space] + Sodium [extracellular space] => L-Glutamate [cytosol] + Sodium [cytosol]
   Genes: WP_064666104.1 or WP_064667611.1

20. Glycine betaine transport via proton symport, reversible (GLYBt2r)
   Glycine betaine [extracellular space] + H+ [extracellular space] <=> Glycine betaine [cytosol] + H+ [cytosol]
   Genes: WP_064666179.1 or WP_084448206.1

21. Hexadecanoate transport via proton symport (HDCAt2pp)
   H+ [periplasm] + Hexadecanoate (n-C16:0) [periplasm] => H+ [cytosol] + Hexadecanoate (n-C16:0) [cytosol]
   Genes: WP_064668711.1

22. Inositol transport in via proton symport (INSTt2)
   H+ [extracellular space] + Myo-Inositol [extracellular space] <=> H+ [cytosol] + Myo-Inositol [cytosol]

23. Potassium transport via uniport (facilitated diffusion) (Kt1)
   Potassium [extracellular space] => Potassium [cytosol]
   Genes: WP_064667176.1

24. L LACt3 (L_LACt3)
   L-Lactate [cytosol] + H+ [extracellular space] => H+ [cytosol] + L-Lactate [extracellular space]
   Genes: WP_064668629.1

25. Laminoribiose transport via ABC-transporter (LMN2abc)
   ATP [cytosol] + H2O [cytosol] + Laminaribiose [extracellular space] => ADP [cytosol] + H+ [cytosol] + Phosphate [cytosol] + Laminaribiose [cytosol]

26. L lysine transport out via proton antiport reversible (LYSt3r)
   L-Lysine [cytosol] + H+ [extracellular space] => H+ [cytosol] + L-Lysine [extracellular space]
   Genes: WP_064668493.1

27. Malate HNa lactate antiporter (MALt10)
   L-Lactate [cytosol] + Sodium [cytosol] + 2 H+ [extracellular space] + L-Malate [extracellular space] => 2 H+ [cytosol] + L-Malate [cytosol] + L-Lactate [extracellular space] + Sodium [extracellular space]
   Genes: WP_064666126.1

28. Maltose transport via ABC system (MALTabc), EC 3.6.3.19
   ATP [cytosol] + H2O [cytosol] + Maltose [extracellular space] => ADP [cytosol] + H+ [cytosol] + Maltose [cytosol] + Phosphate [cytosol]

29. Maltotriose transport via ABC system (MALTTRabc), EC 3.6.3
   ATP [cytosol] + H2O [cytosol] + Maltotriose [extracellular space] => ADP [cytosol] + H+ [cytosol] + Maltotriose [cytosol] + Phosphate [cytosol]

30. Magnesium transport in/out via permease (no H+) (MGt5)
   Magnesium [extracellular space] => Magnesium [cytosol]
   Genes: WP_064667814.1 or WP_064667904.1

31. Manganese transport in via proton symport (MNt2)
   H+ [extracellular space] + Mn2+ [extracellular space] => H+ [cytosol] + Mn2+ [cytosol]
   Genes: WP_064665991.1

32. NADH: quinone oxidoreductas, NQR-type (NADHNQR)
   4 H+ [cytosol] + Sodium [cytosol] + Nicotinamide adenine dinucleotide - reduced [cytosol] + Ubiquinone-8 [cytosol] => Nicotinamide adenine dinucleotide [cytosol] + Ubiquinol-8 [cytosol] + 3 H+ [periplasm] + Sodium [periplasm]
   Genes: WP_064665612.1 and WP_064665613.1 and WP_064665614.1 and WP_064665615.1 and WP_064665616.1 and WP_064665617.1

33. Sodium proton antiporter (H:NA is 2) (NAt3_2)
   Sodium [cytosol] + 2 H+ [extracellular space] => 2 H+ [cytosol] + Sodium [extracellular space]
   Genes: WP_064666259.1

34. Ammonia ireversible transport (periplasm) (NH4tpp_1)
   H+ [periplasm] + Ammonium [periplasm] => H+ [cytosol] + Ammonium [cytosol]
   Genes: WP_064665596.1

35. Nitrate transport in via nitrite antiport (NO3t7)
   Nitrite [cytosol] + Nitrate [extracellular space] => Nitrate [cytosol] + Nitrite [extracellular space]
   Genes: WP_064667041.1

36. Octadecanoate transport via proton symport (OCDCAt2pp)
   H+ [periplasm] + Octadecanoate (n-C18:0) [periplasm] => H+ [cytosol] + Octadecanoate (n-C18:0) [cytosol]
   Genes: WP_064666569.1

37. Octadecenoate transport via proton symport (OCDCEAt2pp)
   H+ [periplasm] + Octadecenoate (n-C18:1) [periplasm] => H+ [cytosol] + Octadecenoate (n-C18:1) [cytosol]
   Genes: WP_064666569.1

38. L serine reversible transport via proton symport (SERt2r)
   H+ [extracellular space] + L-Serine [extracellular space] <=> H+ [cytosol] + L-Serine [cytosol]
   Genes: WP_064668709.1

39. Sulfate transport in via proton symport (SO4t2)
   H+ [extracellular space] + Sulfate [extracellular space] => H+ [cytosol] + Sulfate [cytosol]
   Genes: WP_064664649.1

40. Sulfur diffusion (St)
   Sulfur [extracellular space] <=> Sulfur [cytosol]
   Genes: none (spontaneous)

41. Sulfate transport via ABC system (SULabc), EC 3.6.3.25
   ATP [cytosol] + H2O [cytosol] + Sulfate [extracellular space] => ADP [cytosol] + H+ [cytosol] + Phosphate [cytosol] + Sulfate [cytosol]
   Genes: WP_064665727.1

42. Thymidine transport in via proton symport (THMDt2)
   H+ [extracellular space] + Thymidine [extracellular space] => H+ [cytosol] + Thymidine [cytosol]
   Genes: WP_064664753.1

43. Thymine transport inout via proton symport (THMt6)
   H+ [extracellular space] + Thymine [extracellular space] <=> H+ [cytosol] + Thymine [cytosol]

44. Trehalose transport via PEP:Pyr PTS (TREpts), EC 2.7.1.69
   Phosphoenolpyruvate [cytosol] + Trehalose [extracellular space] => Pyruvate [cytosol] + Alpha,alpha'-Trehalose 6-phosphate [cytosol]

45. Thiosulfate transport via ABC system (TSULabc), EC 3.6.3.25
   ATP [cytosol] + H2O [cytosol] + Thiosulfate [extracellular space] => ADP [cytosol] + H+ [cytosol] + Phosphate [cytosol] + Thiosulfate [cytosol]
   Genes: WP_064665727.1

46. L tyrosine reversible transport via proton symport (TYRt2r)
   H+ [extracellular space] + L-Tyrosine [extracellular space] <=> H+ [cytosol] + L-Tyrosine [cytosol]
   Genes: WP_084448070.1

47. Uracil transport in via proton symport (URAt2)
   H+ [extracellular space] + Uracil [extracellular space] => H+ [cytosol] + Uracil [cytosol]
   Genes: WP_084447978.1

48. Xylotriose ABC transport (XYL3abc)
   ATP [cytosol] + H2O [cytosol] + Xylotriose [extracellular space] => ADP [cytosol] + H+ [cytosol] + Phosphate [cytosol] + Xylotriose [cytosol]

49. Xylobiose ABC transport (XYLBabc)
   ATP [cytosol] + H2O [cytosol] + Xylobiose [extracellular space] => ADP [cytosol] + H+ [cytosol] + Phosphate [cytosol] + Xylobiose [cytosol]

50. D-xylose transport in via proton symport (XYLt2)
   H+ [extracellular space] + D-Xylose [extracellular space] => H+ [cytosol] + D-Xylose [cytosol]
   Genes: WP_064664944.1

51. Citrate transport in via Zn complex (CITt15)
   Citrate [extracellular space] + H+ [extracellular space] + Zinc [extracellular space] => Citrate [cytosol] + H+ [cytosol] + Zinc [cytosol]

52. Zinc transport out via antiport (ZN2t4)
   Zinc [cytosol] + H+ [extracellular space] + Potassium [extracellular space] => H+ [cytosol] + Potassium [cytosol] + Zinc [extracellular space]
   Genes: WP_064665135.1

Genes: WP_064666436.1, WP_064666104.1, WP_064665135.1, WP_029609993.1, WP_064664753.1, WP_064668296.1, WP_064668366.1, WP_064664689.1, WP_064665076.1, WP_064664554.1, WP_064664555.1, WP_064664556.1, WP_064667817.1, WP_064667519.1, WP_064667611.1, WP_064666179.1, WP_084448206.1, WP_064668711.1, WP_064667176.1, WP_064668629.1, WP_064668493.1, WP_064666126.1, WP_064667814.1, WP_064667904.1, WP_064665991.1, WP_064665612.1, WP_064665613.1, WP_064665614.1, WP_064665615.1, WP_064665616.1, WP_064665617.1, WP_064666259.1, WP_064665596.1, WP_064667041.1, WP_064666569.1, WP_064668709.1, WP_064664649.1, WP_064665727.1, WP_084448070.1, WP_084447978.1, WP_064664944.1